# Terpenoid backbone biosynthesis - Anas platyrhynchos (mallard)
KEGG pathway apla00900
Organism: Anas platyrhynchos (mallard) (Eukaryotes > Animals > Birds > Anseriformes)
Projected from a reference pathway through KEGG orthologs, so not all of it need apply to this organism.
Class: Metabolism > Metabolism of terpenoids and polyketides

[C5 isoprenoid biosynthesis, mevalonate pathway (module M00095, complete in this genome)]
1) Acetyl-CoA <=> Acetoacetyl-CoA. 2 Acetyl-CoA <=> CoA + Acetoacetyl-CoA (R00238, EC 2.3.1.9). Catalysed by acetyl-CoA C-acetyltransferase: ACAT2 (101793009), ACAT1 (101789922).
2) Acetoacetyl-CoA + Acetyl-CoA => (S)-3-Hydroxy-3-methylglutaryl-CoA. (S)-3-Hydroxy-3-methylglutaryl-CoA + CoA <=> Acetyl-CoA + H2O + Acetoacetyl-CoA (R01978, EC 2.3.3.10). Catalysed by hydroxymethylglutaryl-CoA synthase: HMGCS2 (101802964), HMGCS1 (101801408).
3) (S)-3-Hydroxy-3-methylglutaryl-CoA => (R)-Mevalonate. (R)-Mevalonate + CoA + 2 NADP+ <=> (S)-3-Hydroxy-3-methylglutaryl-CoA + 2 NADPH + 2 H+ (R02082, EC 1.1.1.34). Catalysed by hydroxymethylglutaryl-CoA reductase (NADPH): HMGCR (101805369).
4) (R)-Mevalonate => (R)-5-Phosphomevalonate. ATP + (R)-Mevalonate <=> ADP + (R)-5-Phosphomevalonate (R02245, EC 2.7.1.36). Catalysed by mevalonate kinase: MVK (119718538).
5) (R)-5-Phosphomevalonate => (R)-5-Diphosphomevalonate. ATP + (R)-5-Phosphomevalonate <=> ADP + (R)-5-Diphosphomevalonate (R03245, EC 2.7.4.2). Catalysed by phosphomevalonate kinase: PMVK (101796838).
6) (R)-5-Diphosphomevalonate => Isopentenyl diphosphate. ATP + (R)-5-Diphosphomevalonate <=> ADP + Orthophosphate + Isopentenyl diphosphate + CO2 (R01121, EC 4.1.1.33). Catalysed by diphosphomevalonate decarboxylase: MVD (119718135).
7) Isopentenyl diphosphate <=> Dimethylallyl diphosphate (R01123, EC 5.3.3.2). Catalysed by isopentenyl-diphosphate Delta-isomerase: IDI1 (101792434).

[C10-C20 isoprenoid biosynthesis, non-plant eukaryotes (module M00367, complete in this genome)]
1) Dimethylallyl diphosphate + Isopentenyl diphosphate => Geranyl diphosphate. Dimethylallyl diphosphate + Isopentenyl diphosphate <=> Diphosphate + Geranyl diphosphate (R01658, EC 2.5.1.1). Catalysed by farnesyl diphosphate synthase: FDPS (119713762); geranylgeranyl diphosphate synthase, type III: GGPS1 (101801532).
2) Geranyl diphosphate + Isopentenyl diphosphate => trans,trans-Farnesyl diphosphate. Geranyl diphosphate + Isopentenyl diphosphate <=> Diphosphate + trans,trans-Farnesyl diphosphate (R02003, EC 2.5.1.10). Catalysed by farnesyl diphosphate synthase: FDPS; geranylgeranyl diphosphate synthase, type III: GGPS1.
3) trans,trans-Farnesyl diphosphate + Isopentenyl diphosphate => Geranylgeranyl diphosphate. trans,trans-Farnesyl diphosphate + Isopentenyl diphosphate <=> Diphosphate + Geranylgeranyl diphosphate (R02061, EC 2.5.1.29). Catalysed by geranylgeranyl diphosphate synthase, type III: GGPS1.

[Further reactions]
trans,trans-Farnesyl diphosphate => ditrans,polycis-Polyprenyl diphosphate. trans,trans-Farnesyl diphosphate + n Isopentenyl diphosphate <=> ditrans,polycis-Polyprenyl diphosphate + n Diphosphate (R05556, EC 2.5.1.87). Catalysed by ditrans,polycis-polyprenyl diphosphate synthase: DHDDS (101804205); dehydrodolichyl diphosphate syntase complex subunit NUS1: NUS1 (101791531).
trans,trans-Farnesyl diphosphate => all-trans-Decaprenyl diphosphate. trans,trans-Farnesyl diphosphate + 7 Isopentenyl diphosphate <=> all-trans-Decaprenyl diphosphate + 7 Diphosphate (R09249, EC 2.5.1.91). Catalysed by decaprenyl-diphosphate synthase subunit 1: PDSS1 (101797438); decaprenyl-diphosphate synthase subunit 2: PDSS2 (101804694).
trans,trans-Farnesyl diphosphate => S-Farnesyl protein. trans,trans-Farnesyl diphosphate + Protein-cysteine <=> S-Farnesyl protein + Diphosphate (R09844, EC 2.5.1.58). Catalysed by protein farnesyltransferase/geranylgeranyltransferase type-1 subunit alpha: FNTA (101793836).
S-Farnesyl protein => Protein C-terminal S-farnesyl-L-cysteine. S-Farnesyl protein + H2O <=> Protein C-terminal S-farnesyl-L-cysteine + Peptide (R09845, EC 3.4.24.84). Catalysed by STE24 endopeptidase: ZMPSTE24 (101804121).
Protein C-terminal S-farnesyl-L-cysteine => Protein C-terminal S-farnesyl-L-cysteine methyl ester. S-Adenosyl-L-methionine + Protein C-terminal S-farnesyl-L-cysteine <=> S-Adenosyl-L-homocysteine + Protein C-terminal S-farnesyl-L-cysteine methyl ester (R04496, EC 2.1.1.100). Catalysed by protein-S-isoprenylcysteine O-methyltransferase: ICMT (101796351).
Farnesylcysteine => 2-trans,6-trans-Farnesal. Farnesylcysteine + Oxygen + H2O <=> 2-trans,6-trans-Farnesal + L-Cysteine + Hydrogen peroxide (R09562, EC 1.8.3.5, 1.8.3.6). Catalysed by prenylcysteine oxidase / farnesylcysteine lyase: PCYOX1 (119713556).

[Modules complete in this genome]
C10-C20 isoprenoid biosynthesis, non-plant eukaryotes (M00367)
C5 isoprenoid biosynthesis, mevalonate pathway (M00095)
